Proline biosynthesis in Isorropodon fossajaponicum endosymbiont JTNG4

Genome GCF_016592615.1 (Gammaproteobacteria); 3 of 4 orthologous groups present.

- ProB, Glutamate 5-kinase (COG0263; EC 2.7.2.11): CVFO_RS04710 (WP_201338922.1, 256 aa)
  L-glutamate + ATP = L-glutamyl 5-phosphate + ADP
- ProA, Gamma-glutamyl phosphate reductase (COG0014; EC 1.2.1.41): CVFO_RS08610 (WP_201339583.1, 419 aa)
  L-glutamate 5-semialdehyde + phosphate + NADP(+) = L-glutamyl 5-phosphate + NADPH + H(+)
- ProC, Pyrroline-5-carboxylate reductase (COG0345; EC 1.5.1.2): CVFO_RS03375 (WP_201340185.1, 275 aa)
  (1) L-proline + NAD(+) = (S)-1-pyrroline-5-carboxylate + NADH + 2 H(+). (2) L-proline + NADP(+) = (S)-1-pyrroline-5-carboxylate + NADPH + 2 H(+)
Not found in this genome: OCDMu (COG2423)
